Organism: Aethionema arabicum
Source: PlantRegMap
Method: promoter motif matches that lie in conserved elements or pass the FunTFBS conservation filter

Targets with a functional binding site (FunTFBS) (80):
AA102G00183 AA102G00257 AA104G00005 AA10G00372 AA10G00473 AA112G00017 AA119G00011 AA120G00013 AA123G00049 AA12G00045 AA15G00322 AA183G00005 AA189G00002 AA18G00229 AA19G00324 AA19G00411 AA19G00489 AA1G00061 AA21G00246 AA21G00284 AA21G00383 AA224G00007 AA25G00146 AA25G00147 AA26G00056
AA26G00068 AA26G00253 AA26G00670 AA27G00011 AA27G00012 AA27G00204 AA29G00250 AA2G00219 AA304G00006 AA30G00098 AA31G00172 AA31G00231 AA31G00282 AA31G00510 AA31G00511 AA32G00097 AA32G00117 AA32G00133 AA32G00187 AA32G00279 AA32G00376 AA32G00447 AA32G00594 AA32G00666 AA32G01169
AA33G00311 AA36G00058 AA398G00001 AA39G00058 AA39G00158 AA39G00454 AA39G00633 AA39G00634 AA39G00658 AA46G00086 AA46G00181 AA46G00189 AA49G00048 AA53G00391 AA53G00757 AA53G00900 AA53G01097 AA53G01216 AA53G01341 AA57G00085 AA586G00002 AA61G00593 AA65G00056 AA79G00048 AA7G00049
AA7G00124 AA8G00011 AA9G00110 AA9G00115 AA9G00195

Targets with a motif in a conserved element (399):
AA15G00099, AA61G00286, AA40G00044, AA31G00287, AA31G00032, AA32G00379, AA380G00001, AA102G00056, AA77G00030, AA87G00312, AA57G00045, AA3G00282, AA39G00257, AA16G00084, AA22G00076, AA15G00173, AA3G00144, AA29G00208, AA4G00077, AA29G00214, AA10G00284, AA29G00242, AA45G00033, AA55G00047, AA26G00352,
AA63G00029, AA26G00634, AA52G00028, AA35G00076, AA139G00016, AA10G00339, AA6G00160, AA44G00435, AA32G00123, AA32G00358, AA91G00011, AA53G00276, AA26G00400, AA26G00560, AA4G00263, AA10G00292, AA57G00129, AA87G00300, AA61G00210, AA124G00017, AA53G00939, AA54G00051, AA32G01197, AA4G00006, AA33G00224,
AA13G00019, AA9G00129, AA30G00129, AA53G01401, AA40G00292, AA53G01173, AA53G00208, AA8G00317, AA625G00002, AA53G01373, AA40G00101, AA290G00006, AA26G00805, AA190G00008, AA3G00232, AA37G00059, AA13G00073, AA39G00717, AA39G00416, AA44G00188, AA19G00371, AA23G00066, AA7G00079, AA3G00285, AA21G00059,
AA37G00056, AA26G00145, AA32G01039, AA30G00178, AA39G00326, AA44G00217, AA19G00033, AA34G00049, AA52G00007, AA107G00003, AA26G00001, AA7G00150, AA21G00450, AA87G00229, AA32G01194, AA26G00139, AA44G00429, AA5G00161, AA57G00219, AA15G00139, AA100G00006, AA61G00089, AA21G00290, AA61G00248, AA40G00579,
AA17G00064, AA46G00193, AA40G00216, AA26G00744, AA32G00022, AA10G00208, AA4G00078, AA53G01029, AA31G00581, AA22G00052, AA31G00816, AA31G00733, AA19G00130, AA21G00454, AA11G00031, AA102G00003, AA26G00814, AA12G00011, AA44G00704, AA23G00098, AA20G00072, AA44G00657, AA19G00085, AA15G00279, AA26G00615,
AA40G00647, AA30G00293, AA44G00536, AA30G00291, AA8G00067, AA53G00728, AA32G00257, AA5G00092, AA29G00200, AA57G00286, AA53G01423, AA9G00063, AA109G00019, AA26G00633, AA305G00005, AA93G00027, AA40G00139, AA31G00463, AA65G00253, AA38G00075, AA31G00099, AA40G00251, AA10G00232, AA31G00462, AA31G00732,
AA9G00076, AA60G00203, AA96G00032, AA14G00062, AA13G00055, AA3G00258, AA5G00124, AA30G00144, AA39G00603, AA45G00034, AA57G00434, AA72G00028, AA52G00029, AA4G00309, AA287G00002, AA53G00560, AA4G00163, AA31G00755, AA321G00003, AA31G00726, AA11G00098, AA78G00026, AA26G00059, AA31G00371, AA53G00775,
AA87G00299, AA32G00236, AA60G00207, AA101G00004, AA8G00257, AA9G00064, AA26G00769, AA69G00027, AA44G00203, AA29G00306, AA55G00035, AA65G00295, AA6G00337, AA44G00477, AA709G00001, AA19G00229, AA54G00256, AA39G00263, AA32G00428, AA53G01412, AA40G00197, AA20G00093, AA53G00463, AA7G00039, AA102G00004,
AA15G00265, AA39G00373, AA25G00086, AA11G00021, AA32G01173, AA102G00315, AA31G00302, AA38G00030, AA2G00218, AA53G01304, AA31G00288, AA19G00325, AA32G00341, AA18G00187, AA21G00418, AA20G00123, AA93G00072, AA21G00475, AA40G00486, AA53G00855, AA3G00284, AA2G00187, AA5G00156, AA37G00057, AA30G00217,
AA57G00133, AA53G00624, AA96G00120, AA19G00346, AA32G00964, AA32G00631, AA31G00615, AA17G00062, AA40G00544, AA4G00093, AA109G00007, AA14G00041, AA76G00005, AA3G00017, AA53G00043, AA44G00011, AA1G00134, AA57G00026, AA26G00125, AA57G00025, AA40G00116, AA20G00122, AA1G00124, AA93G00168, AA10G00353,
AA70G00027, AA60G00054, AA32G00929, AA19G00420, AA54G00355, AA170G00002, AA26G00604, AA53G01038, AA3G00039, AA5G00243, AA53G00729, AA35G00060, AA32G01012, AA53G00434, AA26G00250, AA54G00194, AA26G00566, AA10G00023, AA60G00287, AA40G00073, AA26G00122, AA33G00174, AA20G00092, AA20G00124, AA20G00125,
AA1036G00004, AA39G00467, AA32G00011, AA26G00540, AA39G00701, AA8G00241, AA5G00237, AA87G00294, AA214G00009, AA32G00801, AA39G00313, AA21G00239, AA33G00128, AA18G00165, AA44G00059, AA60G00187, AA32G00521, AA69G00004, AA31G00100, AA32G00835, AA14G00027, AA32G00078, AA10G00380, AA111G00002, AA39G00267,
AA53G00433, AA53G00023, AA33G00243, AA1G00048, AA44G00275, AA96G00164, AA89G00005, AA32G00834, AA53G00761, AA105G00023, AA9G00010, AA20G00105, AA53G01323, AA4G00169, AA32G01098, AA12G00058, AA3G00055, AA26G00394, AA29G00039, AA10G00112, AA37G00058, AA31G00233, AA21G00032, AA46G00107, AA9G00128,
AA10G00072, AA60G00248, AA88G00017, AA40G00476, AA26G00159, AA53G00801, AA40G00483, AA19G00212, AA26G00213, AA20G00121, AA36G00024, AA40G00365, AA60G00082, AA30G00036, AA26G00426, AA19G00061, AA44G00216, AA13G00045, AA65G00183, AA53G00006, AA40G00659, AA616G00001, AA33G00226, AA2G00035, AA30G00179,
AA57G00350, AA25G00108, AA26G00090, AA61G00660, AA39G00420, AA69G00009, AA26G00664, AA61G00109, AA39G00098, AA26G00227, AA40G00597, AA33G00345, AA20G00106, AA380G00002, AA8G00196, AA39G00816, AA26G00541, AA32G01128, AA2G00150, AA39G00410, AA31G00298, AA44G00535, AA32G00256, AA47G00031, AA77G00034,
AA9G00005, AA44G00058, AA4G00156, AA10G00231, AA4G00322, AA31G00346, AA29G00170, AA139G00015, AA60G00196, AA5G00039, AA40G00513, AA40G00475, AA32G00673, AA57G00499, AA10G00242, AA46G00207, AA19G00213, AA54G00044, AA102G00251, AA29G00313, AA10G00291, AA31G00796, AA30G00128, AA21G00278

Regulon: AA32G00604 targets
